Organism: Physcomitrium patens
Source: MapMan bin assignment (MapMan store resource 542)

Genes assigned to this bin (2):
- pp3c2_14420v3.1
- pp3c10_11790v3.1

MapMan bin: Vesicle trafficking > retrograde trafficking > vesicle tethering > COG tethering complex > component COG8
Identifier: 22.2.3.1.8
Parent bin: Vesicle trafficking > retrograde trafficking > vesicle tethering > COG tethering complex
